Pyridoxine 5'-phosphate biosynthesis in Muriicola jejuensis

Class: Cofactor biosynthesis. Proteins placed by automatic annotation (unreviewed entries).

Sub-pathway: pyridoxine 5'-phosphate from D-erythrose 4-phosphate
Step 3 of 5: phosphoserine transaminase (EC 2.6.1.52). Genes: serC (GWK09_11740, A0A6P0UD62)
  4-(phosphooxy)-L-threonine + 2-oxoglutarate = (R)-3-hydroxy-2-oxo-4-phosphooxybutanoate + L-glutamate [RHEA:16573]
  O-phospho-L-serine + 2-oxoglutarate = 3-phosphooxypyruvate + L-glutamate [RHEA:14329]
Step 5 of 5: pyridoxine 5'-phosphate synthase (EC 2.6.99.2). Genes: pdxJ (GWK09_02740, A0A6P0UA32)
  3-amino-2-oxopropyl phosphate + 1-deoxy-D-xylulose 5-phosphate = pyridoxine 5'-phosphate + phosphate + 2 H2O + H(+) [RHEA:15265]
